AGORA2 Alistipes onderdonkii ERR2230093: Fructose and mannose metabolism
Organism: Alistipes onderdonkii ERR2230093
11 reactions and 15 genes.

- D-Fructose 1-phosphate <-> Dihydroxyacetone phosphate + D-Glyceraldehyde in the cytosol. D-Fructose 1-Phosphate D-Glyceraldehyde-3-Phosphate-Lyase (EC 4.1.2.13), encoded by ERR2230093.contigs.RAST.CDS.2207. Rhea 30854; KEGG R02568; MetaNetX MNXR99460.
- L-Rhamnulose 1-phosphate <-> Dihydroxyacetone phosphate + (S)-lactaldehyde in the cytosol. Rhamnulose-1-phosphate aldolase (EC 4.1.2.19), encoded by ERR2230093.contigs.RAST.CDS.1802. MetaNetX MNXR84117.
- ATP + D-Mannose -> ADP + H+ + D-Mannose 6-phosphate in the cytosol. Hexokinase (D-Mannose:ATP) (EC 2.7.1.1, 2.7.1.7), no gene assigned. Rhea 11031; KEGG R01326; MetaNetX MNXR95795.
- D-Mannose 6-phosphate <-> D-Fructose 6-phosphate in the cytosol. Mannose-6-Phosphate Isomerase (EC 5.3.1.8), encoded by (ERR2230093.contigs.RAST.CDS.3067 or ERR2230093.contigs.RAST.CDS.1436) or ERR2230093.contigs.RAST.CDS.1066. KEGG R01819; MetaNetX MNXR101382.
- D-Mannitol 1-phosphate + NAD+ <-> D-Fructose 6-phosphate + H+ + NADH in the cytosol. mannitol-1-phosphate 5-dehydrogenase (EC 1.1.1.17), encoded by ERR2230093.contigs.RAST.CDS.1254. MetaNetX MNXR83262.
- D-Mannose 1-phosphate <-> D-Mannose 6-phosphate in the cytosol. Phosphomannomutase (EC 5.4.2.8), encoded by ERR2230093.contigs.RAST.CDS.1261. Rhea 11143; KEGG R01818; MetaNetX MNXR101729.
- ATP + D-Fructose -> ADP + D-Fructose 6-phosphate + H+ in the cytosol. Hexokinase (D-Fructose:ATP) (EC 2.7.1.1, 2.7.1.4), encoded by ERR2230093.contigs.RAST.CDS.2241 or ERR2230093.contigs.RAST.CDS.709. KEGG R00867; MetaNetX MNXR100614.
- GDP + H+ + D-Mannose 1-phosphate -> GDP-alpha-D-mannose(2-) + phosphate in the cytosol. Mannose-1-Phosphate Guanylyltransferase (GDP) (EC 2.7.7.22), encoded by ERR2230093.contigs.RAST.CDS.2907. Rhea 12908; KEGG R00883; MetaNetX MNXR101376.
- H2O + mannotriose (beta-1,4) <-> D-Galactose + Melibiose in the cytosol. Alpha-galactosidase (EC 3.2.1.22), encoded by ERR2230093.contigs.RAST.CDS.1378 or ERR2230093.contigs.RAST.CDS.1810 or ERR2230093.contigs.RAST.CDS.2028. MetaNetX MNXR79744.
- L-Rhamnose <-> L-Rhamnulose in the cytosol. L-rhamnose isomerase (EC 5.3.1.14), encoded by ERR2230093.contigs.RAST.CDS.1799. MetaNetX MNXR4630.
- ATP + L-Rhamnulose -> ADP + H+ + L-Rhamnulose 1-phosphate in the cytosol. rhamnulokinase (EC 2.7.1.5), encoded by ERR2230093.contigs.RAST.CDS.1798. MetaNetX MNXR4631.